EMBL GEMs Devosia riboflavina IFO13584: Membrane Lipid Metabolism
Organism: Devosia riboflavina IFO13584
51 reactions and 17 genes.
The model file names no subsystems; reactions are grouped by the subsystem or pathway that their identifiers have in BiGG, VMH, KEGG or MetaCyc, so a group may be only a fragment of its pathway.

1. Acyl-CoA dehydrogenase (butanoyl-CoA) (ACOAD1f), EC 1.3.99.3
   Butanoyl-CoA + FAD <-> Crotonoyl-CoA + FADH2  (cytosol)
   Genes: WP_035087020.1

2. 3-hydroxyacyl-CoA dehydratase (3-hydroxybutanoyl-CoA) (ECOAH1), EC 4.2.1.55
   (S)-3-Hydroxybutanoyl-CoA <-> Crotonoyl-CoA + H2O  (cytosol)
   Genes: WP_035086977.1

3. Acyl-CoA dehydrogenase (hexanoyl-CoA) (ACOAD2f), EC 1.3.99.3
   FAD + Hexanoyl-CoA (n-C6:0CoA) <-> FADH2 + Trans-Hex-2-enoyl-CoA  (cytosol)
   Genes: WP_035087020.1

4. 3-hydroxyacyl-CoA dehydratase (3-hydroxyhexanoyl-CoA) (ECOAH2), EC 4.2.1.74
   (S)-3-Hydroxyhexanoyl-CoA <-> H2O + Trans-Hex-2-enoyl-CoA  (cytosol)
   Genes: WP_035086977.1

5. Acyl-CoA dehydrogenase (octanoyl-CoA) (ACOAD3f), EC 1.3.99.3
   FAD + Octanoyl-CoA (n-C8:0CoA) <-> FADH2 + Trans-Oct-2-enoyl-CoA  (cytosol)
   Genes: WP_035087020.1

6. 3-hydroxyacyl-CoA dehydratase (3-hydroxyoctanoyl-CoA) (ECOAH3), EC 4.2.1.74
   (S)-3-Hydroxyoctanoyl-CoA <-> H2O + Trans-Oct-2-enoyl-CoA  (cytosol)
   Genes: WP_035086977.1

7. Acyl-CoA dehydrogenase (dodecanoyl-CoA) (ACOAD5f), EC 1.3.99.3
   Dodecanoyl-CoA (n-C12:0CoA) + FAD -> Trans-Dodec-2-enoyl-CoA + FADH2  (cytosol)
   Genes: WP_035087020.1

8. 3-hydroxyacyl-CoA dehydratase (3-hydroxydodecanoyl-CoA) (ECOAH5), EC 4.2.1.74
   (S)-3-Hydroxydodecanoyl-CoA <-> Trans-Dodec-2-enoyl-CoA + H2O  (cytosol)
   Genes: WP_035086977.1

9. Acyl-CoA dehydrogenase (tetradecanoyl-CoA) (ACOAD6f), EC 1.3.99.3
   FAD + Tetradecanoyl-CoA (n-C14:0CoA) <-> FADH2 + Trans-Tetradec-2-enoyl-CoA  (cytosol)
   Genes: WP_035087020.1

10. 3-cis-2-trans-enoyl-CoA isomerase (CTECOAI6), EC 5.3.3.8
   Tetradecenoyl-CoA (n-C14:1CoA) <-> Trans-Tetradec-2-enoyl-CoA  (cytosol)
   Genes: WP_035079399.1

11. 3-hydroxyacyl-CoA dehydratase (3-hydroxytetradecanoyl-CoA) (ECOAH6), EC 4.2.1.74
   (S)-3-Hydroxytetradecanoyl-CoA <-> H2O + Trans-Tetradec-2-enoyl-CoA  (cytosol)
   Genes: WP_035086977.1

12. Acyl-CoA dehydrogenase (octadecanoyl-CoA) (ACOAD8f)
   FAD + Stearoyl-CoA (n-C18:0CoA) <-> FADH2 + Trans-Octadec-2-enoyl-CoA  (cytosol)
   Genes: WP_035087020.1

13. 3-cis-2-trans-enoyl-CoA isomerase (CTECOAI8), EC 5.3.3.8
   Octadecenoyl-CoA (n-C18:1CoA) <-> Trans-Octadec-2-enoyl-CoA  (cytosol)
   Genes: WP_035079399.1

14. 3-hydroxyacyl-CoA dehydratase (3-hydroxyoctadecanoyl-CoA) (ECOAH8), EC 4.2.1.134
   (S)-3-Hydroxyoctadecanoyl-CoA <-> H2O + Trans-Octadec-2-enoyl-CoA  (cytosol)
   Genes: WP_035086977.1

15. 3-cis-2-trans-enoyl-CoA isomerase (CTECOAI7), EC 5.3.3.8
   Hexadecenoyl-CoA (n-C16:1CoA) <-> Trans-Hexadec-2-enoyl-CoA  (cytosol)
   Genes: WP_035079399.1

16. Acyl-CoA dehydrogenase (hexadecanoyl-CoA) (ACOAD7f), EC 1.3.99.3
   FAD + Palmitoyl-CoA (n-C16:0CoA) <-> FADH2 + Trans-Hexadec-2-enoyl-CoA  (cytosol)
   Genes: WP_035087020.1

17. 3-hydroxyacyl-CoA dehydratase (3-hydroxyhexadecanoyl-CoA) (ECOAH7), EC 4.2.1.74
   (S)-3-Hydroxyhexadecanoyl-CoA <-> H2O + Trans-Hexadec-2-enoyl-CoA  (cytosol)
   Genes: WP_035086977.1

18. Acetyl-CoA C-acetyltransferase (ACACT1r), EC 2.3.1.9
   2 Acetyl-CoA <-> Acetoacetyl-CoA + CoA  (cytosol)
   Genes: WP_035079329.1 or WP_035086978.1

19. 3-hydroxyacyl-CoA dehydrogenase (acetoacetyl-CoA) (HACD1), EC 1.1.1.35
   Acetoacetyl-CoA + H+ + NADH <-> (S)-3-Hydroxybutanoyl-CoA + NAD+  (cytosol)
   Genes: WP_035086977.1

20. 3-hydroxyacyl-CoA dehydrogenase (acetoacetyl-CoA) (HACD1i), EC 1.1.1.35
   (S)-3-Hydroxybutanoyl-CoA + NAD+ -> Acetoacetyl-CoA + H+ + NADH  (cytosol)
   Genes: WP_035079399.1 or WP_035086977.1 or WP_051960979.1

21. 3-ketoacyl-CoA thiolase (KAT1), EC 2.3.1.9
   Acetoacetyl-CoA + CoA -> 2 Acetyl-CoA  (cytosol)
   Genes: WP_035086978.1

22. Acetyl-CoA C-acyltransferase (butanoyl-CoA) (r) (ACACT2r), EC 2.3.1.9
   Acetyl-CoA + Butanoyl-CoA <-> 3-Oxohexanoyl-CoA + CoA  (cytosol)
   Genes: WP_035086978.1

23. 3-hydroxyacyl-CoA dehydrogenase (3-oxohexanoyl-CoA) (HACD2), EC 1.1.1.35
   3-Oxohexanoyl-CoA + H+ + NADH <-> (S)-3-Hydroxyhexanoyl-CoA + NAD+  (cytosol)
   Genes: WP_035086977.1

24. 3-hydroxyacyl-CoA dehydrogenase (3-oxohexanoyl-CoA) (HACD2i), EC 1.1.1.35
   (S)-3-Hydroxyhexanoyl-CoA + NAD+ -> 3-Oxohexanoyl-CoA + H+ + NADH  (cytosol)
   Genes: WP_035079399.1 or WP_035086977.1 or WP_051960979.1

25. Acetyl-CoA C-acyltransferase (hexanoyl-CoA) (r) (ACACT3r), EC 2.3.1.9
   Acetyl-CoA + Hexanoyl-CoA (n-C6:0CoA) <-> 3-Oxooctanoyl-CoA + CoA  (cytosol)
   Genes: WP_035086978.1

26. 3-hydroxyacyl-CoA dehydrogenase (3-oxooctanoyl-CoA) (HACD3), EC 1.1.1.35
   3-Oxooctanoyl-CoA + H+ + NADH <-> (S)-3-Hydroxyoctanoyl-CoA + NAD+  (cytosol)
   Genes: WP_035086977.1

27. 3-hydroxyacyl-CoA dehydrogenase (3-oxooctanoyl-CoA) (HACD3i), EC 1.1.1.35
   (S)-3-Hydroxyoctanoyl-CoA + NAD+ -> 3-Oxooctanoyl-CoA + H+ + NADH  (cytosol)
   Genes: WP_035079399.1 or WP_035086977.1 or WP_051960979.1

28. Acetyl-CoA C-acyltransferase (octanoyl-CoA) (r) (ACACT4r), EC 2.3.1.9
   Acetyl-CoA + Octanoyl-CoA (n-C8:0CoA) <-> 3-Oxodecanoyl-CoA + CoA  (cytosol)
   Genes: WP_035086978.1

29. 3-hydroxyacyl-CoA dehydrogenase (3-oxodecanoyl-CoA) (HACD4), EC 1.1.1.35
   3-Oxodecanoyl-CoA + H+ + NADH <-> (S)-3-Hydroxydecanoyl-CoA + NAD+  (cytosol)
   Genes: WP_035086977.1

30. 3-hydroxyacyl-CoA dehydratase (3-hydroxydecanoyl-CoA) (ECOAH4), EC 4.2.1.74
   (S)-3-Hydroxydecanoyl-CoA <-> Trans-Dec-2-enoyl-CoA + H2O  (cytosol)
   Genes: WP_035086977.1

31. Acyl-CoA dehydrogenase (decanoyl-CoA) (ACOAD4f), EC 1.3.99.3
   Decanoyl-CoA (n-C10:0CoA) + FAD <-> Trans-Dec-2-enoyl-CoA + FADH2  (cytosol)
   Genes: WP_035087020.1

32. 3-hydroxyacyl-CoA dehydrogenase (3-oxodecanoyl-CoA) (HACD4i), EC 1.1.1.35
   (S)-3-Hydroxydecanoyl-CoA + NAD+ -> 3-Oxodecanoyl-CoA + H+ + NADH  (cytosol)
   Genes: WP_035079399.1 or WP_035086977.1 or WP_051960979.1

33. Acetyl-CoA C-acyltransferase (dodecanoyl-CoA) (r) (ACACT6r), EC 2.3.1.9
   Acetyl-CoA + Dodecanoyl-CoA (n-C12:0CoA) <-> 3-Oxotetradecanoyl-CoA + CoA  (cytosol)
   Genes: WP_035086978.1

34. 3-hydroxyacyl-CoA dehydrogenase (3-oxotetradecanoyl-CoA) (HACD6), EC 1.1.1.35
   3-Oxotetradecanoyl-CoA + H+ + NADH <-> (S)-3-Hydroxytetradecanoyl-CoA + NAD+  (cytosol)
   Genes: WP_035086977.1

35. 3-hydroxyacyl-CoA dehydrogenase (3-oxotetradecanoyl-CoA) (HACD6i), EC 1.1.1.35
   (S)-3-Hydroxytetradecanoyl-CoA + NAD+ -> 3-Oxotetradecanoyl-CoA + H+ + NADH  (cytosol)
   Genes: WP_035079399.1 or WP_035086977.1 or WP_051960979.1

36. Acetyl-CoA C-acyltransferase (tetradecanoyl-CoA) (r) (ACACT7r), EC 2.3.1.9
   Acetyl-CoA + Tetradecanoyl-CoA (n-C14:0CoA) <-> 3-Oxohexadecanoyl-CoA + CoA  (cytosol)
   Genes: WP_035086978.1

37. 3-hydroxyacyl-CoA dehydrogenase (3-oxohexadecanoyl-CoA) (HACD7), EC 1.1.1.35
   3-Oxohexadecanoyl-CoA + H+ + NADH <-> (S)-3-Hydroxyhexadecanoyl-CoA + NAD+  (cytosol)
   Genes: WP_035086977.1

38. 3-hydroxyacyl-CoA dehydrogenase (3-oxohexadecanoyl-CoA) (HACD7i), EC 1.1.1.35
   (S)-3-Hydroxyhexadecanoyl-CoA + NAD+ -> 3-Oxohexadecanoyl-CoA + H+ + NADH  (cytosol)
   Genes: WP_035079399.1 or WP_035086977.1 or WP_051960979.1

39. Acetyl-CoA acyltransferase (hexadecanoyl-CoA), (r) (ACACT8r)
   3-Oxooctadecanoyl-CoA + CoA <-> Acetyl-CoA + Palmitoyl-CoA (n-C16:0CoA)  (cytosol)
   Genes: WP_035086978.1

40. Acetyl-CoA carboxylase (ACCOAC), EC 6.4.1.2
   Acetyl-CoA + ATP + Bicarbonate -> ADP + H+ + Malonyl-CoA + Phosphate  (cytosol)
   Genes: WP_035080960.1 and WP_035080962.1 and WP_035084450.1 and WP_035086755.1

41. Malonyl-CoA-ACP transacylase (MCOATA), EC 2.3.1.86
   Acyl carrier protein + Malonyl-CoA <-> CoA + Malonyl-[acyl-carrier protein]  (cytosol)
   Genes: WP_035083772.1

42. Beta-ketoacyl-ACP synthase (KAS14), EC 2.3.1.86
   Acetyl-ACP + H+ + Malonyl-[acyl-carrier protein] -> Acyl carrier protein + Acetoacetyl-ACP + CO2  (cytosol)
   Genes: WP_035079844.1 or WP_035081615.1 or WP_035083767.1 or WP_051960375.1

43. Acetyl-CoA ACP transacylase (ACOATA), EC 2.3.1.86
   Acyl carrier protein + Acetyl-CoA <-> Acetyl-ACP + CoA  (cytosol)
   Genes: WP_035079844.1 or WP_035081615.1 or WP_035083767.1

44. Beta-ketoacyl-ACP synthase (2) (KAS15), EC 2.3.1.180
   Acetyl-CoA + H+ + Malonyl-[acyl-carrier protein] -> Acetoacetyl-ACP + CO2 + CoA  (cytosol)
   Genes: WP_035081615.1 or WP_035083767.1

45. 3-hydroxy-myristoyl-ACP synthesis (KAS16)
   Dodecanoyl-ACP (n-C12:0ACP) + 2 H+ + Malonyl-[acyl-carrier protein] + NADPH -> (R)-3-Hydroxytetradecanoyl-[acyl-carrier protein] + Acyl carrier protein + CO2 + NADP+  (cytosol)
   Genes: (WP_035079844.1 and WP_035083770.1) or (WP_035083767.1 and WP_035083770.1)

46. Malonyl-ACP decarboxylase (MACPD), EC 4.1.1.87
   H+ + Malonyl-[acyl-carrier protein] -> Acetyl-ACP + CO2  (cytosol)
   Genes: WP_035079844.1 or WP_035081615.1 or WP_035083767.1 or WP_035086918.1

47. Acetyl-CoA C-acyltransferase (decanoyl-CoA) (r) (ACACT5r), EC 2.3.1.9
   3-Oxododecanoyl-CoA + CoA -> Acetyl-CoA + Decanoyl-CoA (n-C10:0CoA)  (cytosol)
   Genes: WP_035086978.1

48. 3-hydroxyacyl-CoA dehydrogenase (3-oxododecanoyl-CoA) (HACD5), EC 1.1.1.35
   3-Oxododecanoyl-CoA + H+ + NADH <-> (S)-3-Hydroxydodecanoyl-CoA + NAD+  (cytosol)
   Genes: WP_035086977.1

49. 3-hydroxyacyl-CoA dehydrogenase (3-oxododecanoyl-CoA) (HACD5i), EC 1.1.1.35
   (S)-3-Hydroxydodecanoyl-CoA + NAD+ -> 3-Oxododecanoyl-CoA + H+ + NADH  (cytosol)
   Genes: WP_035079399.1 or WP_035086977.1 or WP_051960979.1

50. 3-hydroxyacyl-CoA dehydrogenase (3-oxooctadecanoyl-CoA), peroxisomal (HACD8), EC 1.1.1.35
   3-Oxooctadecanoyl-CoA + H+ + NADH <-> (S)-3-Hydroxyoctadecanoyl-CoA + NAD+  (cytosol)
   Genes: WP_035086977.1

51. 3-hydroxyacyl-CoA dehydrogenase (3-oxooctadecanoyl-CoA) (HACD8i), EC 1.1.1.35
   (S)-3-Hydroxyoctadecanoyl-CoA + NAD+ -> 3-Oxooctadecanoyl-CoA + H+ + NADH  (cytosol)
   Genes: WP_035079399.1 or WP_035086977.1

Genes: WP_035079329.1, WP_035086978.1, WP_035080960.1, WP_035080962.1, WP_035084450.1, WP_035086755.1, WP_035087020.1, WP_035079844.1, WP_035081615.1, WP_035083767.1, WP_035079399.1, WP_035086977.1, WP_051960979.1, WP_051960375.1, WP_035083770.1, WP_035086918.1, WP_035083772.1